Organism: Qipengyuania aquimaris. Proteins placed by automatic annotation (unreviewed entries).

Member: L-erythrulose-1-phosphate isomerase (EC 5.3.1.33). Genes: tpiA (GRI34_04440, A0A6I4TK91)
  L-erythrulose 1-phosphate = D-erythrulose 4-phosphate [RHEA:49588]

Pathway: erythritol degradation (carbohydrate metabolism) in Qipengyuania aquimaris.
